# Nucleotide metabolism > purines > GMP biosynthesis > GMP synthetase (GMPS)

Organism: Miscanthus sinensis
Source: MapMan bin assignment (PLAZA 5.0)

Genes assigned to this bin (2):
- Misin12G282300
- Misin11G269000

Identifier: 6.1.2.3
Parent bin: Nucleotide metabolism > purines > GMP biosynthesis
